A KEGG organism pathway
Organism: Papilio polytes (common Mormon) (Eukaryotes > Animals > Insects > Lepidoptera)
Derived from the reference map by orthology, which does not show that the pathway is active here.

Genes:
* 106102868: polyubiquitin-C [K08770]
* RpL40 (106106485): ubiquitin-60S ribosomal protein L40 [K02927]
* 106106021: ubiquitin [K02977]
* Uba1 (106108882): ubiquitin-like modifier-activating enzyme 1 [K03178; EC 6.2.1.45]
* Aos1 (106102163): SUMO-activating enzyme subunit 1 [K10684; EC 6.2.1.45]
* Uba2 (106104662): SUMO-activating enzyme subunit 2 [K10685; EC 6.2.1.45]
* Uba3 (106103760): NEDD8-activating enzyme E1 catalytic subunit [K10686; EC 6.2.1.64]
* Ubc6 (106104194): ubiquitin-conjugating enzyme E2-17 kDa [K10573; EC 2.3.2.23]
* vih (106102847): ubiquitin-conjugating enzyme E2 C [K06688; EC 2.3.2.23]
* eff (106102032): ubiquitin-conjugating enzyme E2-17 kDa [K06689; EC 2.3.2.23]
* Ubc2 (106105036): ubiquitin-conjugating enzyme E2-24 kDa isoform X1 [K20217; EC 2.3.2.23]
* 106111773: NEDD8-conjugating enzyme UBE2F-like [K10687; EC 2.3.2.34]
* 106107378: ubiquitin-conjugating enzyme E2 G1 isoform X1 [K10575; EC 2.3.2.23]
* Ubc7 (106110222): ubiquitin-conjugating enzyme E2 G2 [K04555; EC 2.3.2.23]
* UbcE2H (106111362): ubiquitin-conjugating enzyme E2 H [K10576; EC 2.3.2.23]
* lwr (106107538): SUMO-conjugating enzyme UBC9-A [K10577]
* 106100961: ubiquitin-conjugating enzyme E2 J1-like [K10578; EC 2.3.2.23]
* 106104835: ubiquitin-conjugating enzyme E2 J2-like [K04554; EC 2.3.2.23]
* 106099395: ubiquitin-conjugating enzyme E2 36-like [K04649; EC 2.3.2.23]
* Ubc4 (106099702): ubiquitin-conjugating enzyme E2-22 kDa [K04649; EC 2.3.2.23]
* Ubc10 (106108396): ubiquitin-conjugating enzyme E2 L3 [K04552; EC 2.3.2.23]
* UbcE2M (106108002): NEDD8-conjugating enzyme Ubc12 [K10579; EC 2.3.2.34]
* Ubc13 (106111762): ubiquitin-conjugating enzyme E2 N [K10580; EC 2.3.2.23]
* 106106874: E2/E3 hybrid ubiquitin-protein ligase UBE2O [K10581; EC 2.3.2.24]
* 106099743: ubiquitin-conjugating enzyme E2Q-like protein CG4502 [K10582; EC 2.3.2.23]
* 106104850: ubiquitin-conjugating enzyme E2 Q2 [K10582; EC 2.3.2.23]
* 106102399: ubiquitin-conjugating enzyme E2 R2 [K02207; EC 2.3.2.23]
* 106101709: ubiquitin-conjugating enzyme E2 W isoform X1 [K10688; EC 2.3.2.23, 2.3.2.25]
* Bruce (106110419): LOW QUALITY PROTEIN: baculoviral IAP repeat-containing protein 6 [K10586; EC 2.3.2.23]
* Ube3a (106103330): ubiquitin-protein ligase E3A [K10587; EC 2.3.2.26]
* 106109109: ubiquitin-protein ligase E3B [K10588; EC 2.3.2.26]
* 106100394: ubiquitin-protein ligase E3C [K10589; EC 2.3.2.26]
* Smurf (106106830): E3 ubiquitin-protein ligase SMURF2 [K04678; EC 2.3.2.26]
* Su(dx) (106099454): E3 ubiquitin-protein ligase Su(dx)-like [K05633; EC 2.3.2.26]
* ctrip (106110984): E3 ubiquitin-protein ligase TRIP12 [K10590; EC 2.3.2.26]
* Nedd4 (106102440): E3 ubiquitin-protein ligase NEDD4-like isoform X1 [K10591; EC 2.3.2.26]
* hyd (106111122): E3 ubiquitin-protein ligase UBR5 isoform X1 [K10593; EC 2.3.2.26]
* Herc4 (106103700): probable E3 ubiquitin-protein ligase HERC4 isoform X1 [K10615; EC 2.3.2.26]
* Ube4A (106108438): ubiquitin conjugation factor E4 A [K10596; EC 2.3.2.27]
* Ube4B (106110711): ubiquitin conjugation factor E4 B [K10597; EC 2.3.2.27]
* STUB1 (106107438): E3 ubiquitin-protein ligase CHIP [K09561; EC 2.3.2.27]
* 106103860: peptidyl-prolyl cis-trans isomerase-like 2 [K10598; EC 5.2.1.8]
* Prp19 (106103831): pre-mRNA-processing factor 19 [K10599; EC 2.3.2.27]
* 106104007: E3 ubiquitin-protein ligase Mdm2-like [K06643; EC 2.3.2.27]
* Cbl (106108709): E3 ubiquitin-protein ligase CBL-B [K04707; EC 2.3.2.27]
* 106104669: cysteine and histidine-rich protein 1-like isoform X1 [K04506; EC 2.3.2.27]
* 106104684: E3 ubiquitin-protein ligase SIAH1-like [K04506; EC 2.3.2.27]
* 106106956: E3 ubiquitin-protein ligase SIAH1-like [K04506; EC 2.3.2.27]
* 106103347: TNF receptor-associated factor 6-like [K03175; EC 2.3.2.27]
* Rchy1 (106102523): RING finger and CHY zinc finger domain-containing protein 1 [K10144; EC 2.3.2.27]
* Diap2 (106103068): E3 ubiquitin-protein ligase XIAP [K16060]
* sip3 (106100956): E3 ubiquitin-protein ligase synoviolin B [K10601; EC 2.3.2.27]
* 106102005: SUN domain-containing protein 2-like [K10605; EC 2.3.2.27]
* Fancl (106104620): E3 ubiquitin-protein ligase FANCL [K10606; EC 2.3.2.27]
* 106105344: E3 ubiquitin-protein ligase TRIM37-like isoform X1 [K10608; EC 2.3.2.27]
* Roc1a (106100422): RING-box protein 1A [K03868; EC 2.3.2.32]
* Cul1 (106101908): cullin-1 [K03347]
* SkpA (106100421): S-phase kinase-associated protein 1 [K03094]
* slmb (106110650): F-box/WD repeat-containing protein 11 [K03362]
* 106103001: S-phase kinase-associated protein 2-like [K03875]
* ago (106101753): F-box/WD repeat-containing protein 7 isoform X1 [K10260]
* Cul2 (106107379): cullin-2 [K03870]
* EloC (106108666): transcription elongation factor B polypeptide 1 [K03872]
* EloB (106102666): transcription elongation factor B polypeptide 2 isoform X1 [K03873]
* 106099759: cullin-3-like [K03869]
* Keap1 (106100173): kelch-like ECH-associated protein 1 [K10456]
* RhoBTB (106106775): rho-related BTB domain-containing protein 1 [K07868]
* Cul4 (106099305): cullin-4A [K10609]
* pic (106110414): DNA damage-binding protein 1 [K10610]
* abo (106104914): DET1 homolog [K10571]
* Roc2 (106100625): RING-box protein 2 [K10611]
* Cul5 (106103023): cullin-5 [K10612]
* morula (106104336): anaphase-promoting complex subunit 2 [K03349]
* fzy (106103181): cell division cycle protein 20 homolog [K03363]
* cort (106106895): cell division cycle protein 20 homolog [K03363]
* fzr (106108148): fizzy-related protein homolog [K03364]
* Cdc27 (106109662): cell division cycle protein 27 homolog [K03350]
* APC4 (106100605): anaphase-promoting complex subunit 4 [K03351]
* ida (106099457): anaphase-promoting complex subunit 5 [K03352]
* Cdc16 (106102771): LOW QUALITY PROTEIN: cell division cycle protein 16 homolog [K03353]
* Cdc23 (106099805): cell division cycle protein 23 homolog isoform X1 [K03355]
* APC10 (106100707): anaphase-promoting complex subunit 10 [K03357]
* 106109970: anaphase-promoting complex subunit 13 isoform X1 [K12456]
* 106107958: anaphase-promoting complex subunit 15B-like [K25228]

This pathway is Ubiquitin mediated proteolysis - Papilio polytes (common Mormon).
KEGG pathway ppot04120
Class: Genetic Information Processing > Folding, sorting and degradation

Protein ubiquitination plays an important role in eukaryotic cellular processes. It mainly functions as a signal for 26S proteasome dependent protein degradation. The addition of ubiquitin to proteins being degraded is performed by a reaction cascade consisting of three enzymes, named E1 (ubiquitin activating enzyme), E2 (ubiquitin conjugating enzyme), and E3 (ubiquitin ligase). Each E3 has specificity to its substrate, or proteins to be targeted by ubiquitination. Many E3s are discovered in eukaryotes and they are classified into four types: HECT type, U-box type, single RING-finger type, and multi-subunit RING-finger type. Multi-subunit RING-finger E3s are exemplified by cullin-Rbx E3s and APC/C. They consist of a RING-finger-containing subunit (RBX1 or RBX2) that functions to bind E2s, a scaffold-like cullin molecule, adaptor proteins, and a target recognizing subunit that binds substrates.
